EMBL GEMs Loktanella hongkongensis DSM 17492: Pyrimidine catabolism
Organism: Loktanella hongkongensis DSM 17492
3 reactions and 2 genes.
The model file names no subsystems; reactions are grouped by the subsystem or pathway that their identifiers have in BiGG, VMH, KEGG or MetaCyc, so a group may be only a fragment of its pathway.

- 5,6-dihydrouracil + H2O -> H+ + N-Carbamoyl-beta-alanine in the cytosol. Dihydropyrimidinase (5,6-dihydrouracil) (EC 3.5.2.2), no gene assigned.
- 2 H+ + H2O + N-Carbamoyl-beta-alanine -> Beta-Alanine + CO2 + Ammonium in the cytosol. B-ureidopropionase (EC 3.5.1.6), encoded by WP_017926990.1.
- 5,6-dihydrouracil + NADP+ <-> H+ + NADPH + Uracil in the cytosol. Dihydrouracil dehydrogenase (NADP) (EC 1.3.1.2), encoded by WP_017929644.1.